Thiamine diphosphate biosynthesis in Iodidimonas gelatinilytica

Class: Cofactor biosynthesis. Proteins placed by automatic annotation (unreviewed entries).

Sub-pathway: thiamine phosphate from 4-amino-2-methyl-5-diphosphomethylpyrimidine and 4-methyl-5-(2-phosphoethyl)-thiazole
Step 1 of 1: thiamine phosphate synthase (EC 2.5.1.3). Genes: thiE (JCM17845_24700, A0A5A7N1F2)
  2-(2-carboxy-4-methylthiazol-5-yl)ethyl phosphate + 4-amino-2-methyl-5-(diphosphooxymethyl)pyrimidine + 2 H(+) = thiamine phosphate + CO2 + diphosphate [RHEA:47848]
  2-[(2R,5Z)-2-carboxy-4-methylthiazol-5(2H)-ylidene]ethyl phosphate + 4-amino-2-methyl-5-(diphosphooxymethyl)pyrimidine + 2 H(+) = thiamine phosphate + CO2 + diphosphate [RHEA:47844]
  4-methyl-5-(2-phosphooxyethyl)-thiazole + 4-amino-2-methyl-5-(diphosphooxymethyl)pyrimidine + H(+) = thiamine phosphate + diphosphate [RHEA:22328]

Sub-pathway: thiamine diphosphate from thiamine phosphate
Step 1 of 1: thiamine-phosphate kinase (EC 2.7.4.16). Genes: thiL (JCM17845_13300, A0A5A7MXU9)
  thiamine phosphate + ATP = thiamine diphosphate + ADP [RHEA:15913]

Not placed at a step:
Member: phosphomethylpyrimidine synthase (EC 4.1.99.17). Genes: thiC (JCM17845_12420, A0A5A7N089)
  5-amino-1-(5-phospho-beta-D-ribosyl)imidazole + S-adenosyl-L-methionine = 4-amino-2-methyl-5-(phosphooxymethyl)pyrimidine + CO + 5'-deoxyadenosine + formate + L-methionine + 3 H(+) [RHEA:24840]
Member: thiazole synthase (EC 2.8.1.10). Genes: thiG (JCM17845_20120, A0A5A7N2Q6)
  [ThiS sulfur-carrier protein]-C-terminal-Gly-aminoethanethioate + 2-iminoacetate + 1-deoxy-D-xylulose 5-phosphate = [ThiS sulfur-carrier protein]-C-terminal Gly-Gly + 2-[(2R,5Z)-2-carboxy-4-methylthiazol-5(2H)-ylidene]ethyl phosphate + 2 H2O + H(+) [RHEA:26297]
Other members. Genes: JCM17845_29170 (A0A5A7MTG2), JCM17845_29160 (A0A5A7N1Z5)
